# Protein homeostasis > ubiquitin-proteasome system > ubiquitin-fold protein conjugation > ubiquitin conjugation (ubiquitylation) > ubiquitin-ligase E3 activities > RING-domain E3 ligase activities > E3 ubiquitin ligase (PIR)

Organism: Tarenaya hassleriana
Source: MapMan bin assignment (PLAZA 5.0)

Genes assigned to this bin (4):
THA.LOC104801211, THA.LOC104807960, THA.LOC104812745, THA.LOC104826005

Identifier: 19.2.2.1.4.3.7
Parent bin: Protein homeostasis > ubiquitin-proteasome system > ubiquitin-fold protein conjugation > ubiquitin conjugation (ubiquitylation) > ubiquitin-ligase E3 activities > RING-domain E3 ligase activities
